Glycolysis in Pseudocitrobacter corydidari

Genome GCF_021172065.1 (Gammaproteobacteria); 13 of 18 orthologous groups present.

- Glk, Glucokinase (COG0837; EC 2.7.1.2): G163CM_RS01265 (WP_015963537.1, 321 aa)
  D-glucose + ATP = D-glucose 6-phosphate + ADP + H(+)
- Pgi, Glucose-6-phosphate isomerase (COG0166; EC 5.3.1.9): G163CM_RS16435 (WP_015966346.1, 549 aa)
  alpha-D-glucose 6-phosphate = beta-D-fructose 6-phosphate
- PfkA, 6-phosphofructokinase, ATP- or PPi-dependent (COG0205; EC 2.7.1.11;EC 2.7.1.90): G163CM_RS18300 (WP_231825884.1, 320 aa)
  beta-D-fructose 6-phosphate + ATP = beta-D-fructose 1,6-bisphosphate + ADP + H(+); beta-D-fructose 6-phosphate + diphosphate = beta-D-fructose 1,6-bisphosphate + phosphate + H(+)
- RbsK, 6-phosphofructokinase, ribokinase family (COG0524; EC 2.7.1.11): G163CM_RS02695 (WP_231826808.1, 318 aa), G163CM_RS11775 (WP_231825091.1, 434 aa), G163CM_RS17605 (WP_231825784.1, 306 aa), G163CM_RS17970 (WP_231825828.1, 309 aa), G163CM_RS18930 (WP_231825960.1, 312 aa), G163CM_RS19100 (WP_015962581.1, 309 aa), G163CM_RS20930 (WP_231826147.1, 315 aa)
  beta-D-fructose 6-phosphate + ATP = beta-D-fructose 1,6-bisphosphate + ADP + H(+)
- Fba, Fructose bisphosphate aldolase, class II (COG0191; EC 4.1.2.13): G163CM_RS20920 (WP_000469985.1, 284 aa), G163CM_RS22085 (WP_015963099.1, 359 aa)
  beta-D-fructose 1,6-bisphosphate = D-glyceraldehyde 3-phosphate + dihydroxyacetone phosphate
- FbaB, Fructose bisphosphate aldolase, class IA (COG1830; EC 4.1.2.13): G163CM_RS02710 (WP_231826815.1, 350 aa)
  beta-D-fructose 1,6-bisphosphate = D-glyceraldehyde 3-phosphate + dihydroxyacetone phosphate
- TpiA, Triosephosphate isomerase (COG0149; EC 5.3.1.1): G163CM_RS18380 (WP_015343991.1, 255 aa)
  D-glyceraldehyde 3-phosphate = dihydroxyacetone phosphate
- GapA, Glyceraldehyde-3-phosphate dehydrogenase (COG0057; EC 1.2.1.12): G163CM_RS06845 (WP_231827353.1, 333 aa), G163CM_RS07830 (WP_149464751.1, 331 aa), G163CM_RS22075 (WP_231826298.1, 339 aa)
  D-glyceraldehyde 3-phosphate + phosphate + NAD(+) = (2R)-3-phospho-glyceroyl phosphate + NADH + H(+)
- Pgk, 3-phosphoglycerate kinase (COG0126; EC 2.7.2.3): G163CM_RS22080 (WP_231826299.1, 387 aa)
  (2R)-3-phosphoglycerate + ATP = (2R)-3-phospho-glyceroyl phosphate + ADP
- GpmA, Phosphoglycerate mutase, BPG-dependent (COG0588; EC 5.4.2.11): G163CM_RS10465 (WP_015965286.1, 250 aa)
  (2R)-2-phosphoglycerate = (2R)-3-phosphoglycerate
- GpmI, Phosphoglycerate mutase, BPG-independent (COG0696; EC 5.4.2.12): G163CM_RS18610 (WP_231825920.1, 515 aa)
  (2R)-2-phosphoglycerate = (2R)-3-phosphoglycerate
- Eno, Enolase (COG0148; EC 4.2.1.11): G163CM_RS22840 (WP_005130911.1, 432 aa)
  (2R)-2-phosphoglycerate = phosphoenolpyruvate + H2O
- PykF, Pyruvate kinase (COG0469; EC 2.7.1.40): G163CM_RS04135 (WP_015964035.1, 480 aa), G163CM_RS05035 (WP_015964205.1, 470 aa)
  pyruvate + ATP = phosphoenolpyruvate + ADP + H(+)
Not found in this genome: Hxk (COG5026), OxdD (COG2140), Pfk2 (COG4809), Fba1 (COG3588), ApgM (COG3635)
